MapMan bin: RNA processing > RNA modification > tRNA methylation
Species: Arabidopsis thaliana
Database: MapMan bin assignment (PLAZA 5.0)
Identifier: 16.5.7
Parent bin: RNA processing > RNA modification
Child terms with annotated genes: RNA processing > RNA modification > tRNA methylation > TRM6-TRM61 tRNA adenosine-methyltransferase complex (2); RNA processing > RNA modification > tRNA methylation > tRNA guanosine-methyltransferase (TRM5) (2); RNA processing > RNA modification > tRNA methylation > tRNA guanosine-methyltransferase (TRM10) (1); RNA processing > RNA modification > tRNA methylation > tRNA adenosine-methyltransferase (TRM13) (1); RNA processing > RNA modification > tRNA methylation > tRNA cytidine-methyltransferase (TRM140) (1); RNA processing > RNA modification > tRNA methylation > TRM7-TRM732/TRM734 tRNA cytidine/guanosine-methyltransferase complex (3); RNA processing > RNA modification > tRNA methylation > TRM8-TRM82 tRNA guanosine-methyltransferase complex (2); RNA processing > RNA modification > tRNA methylation > TRM9-TRM112 tRNA uridine-methyltransferase complex (3); RNA processing > RNA modification > tRNA methylation > TRM11-TRM112 tRNA guanosine-methyltransferase complex (3); RNA processing > RNA modification > tRNA methylation > tRNA guanosine-methyltransferase (TRM1) (2); RNA processing > RNA modification > tRNA methylation > tRNA uridine-methyltransferase (TRM2) (2); RNA processing > RNA modification > tRNA methylation > tRNA guanosine-methyltransferase (TRM3) (1); RNA processing > RNA modification > tRNA methylation > tRNA cytidine-methyltransferase (TRM4) (2)

RNA processing > RNA modification > tRNA methylation > TRM6-TRM61 tRNA adenosine-methyltransferase complex (2):
AT2G45730 AT5G14600

RNA processing > RNA modification > tRNA methylation > tRNA guanosine-methyltransferase (TRM5) (2):
- AT3G56120 (S-adenosyl-L-methionine-dependent methyltransferases superfamily protein)
- AT4G27340 (Met-10+ like family protein)

RNA processing > RNA modification > tRNA methylation > tRNA guanosine-methyltransferase (TRM10) (1):
TRM10

RNA processing > RNA modification > tRNA methylation > tRNA adenosine-methyltransferase (TRM13) (1):
- AT4G01880 (methyltransferase)

RNA processing > RNA modification > tRNA methylation > tRNA cytidine-methyltransferase (TRM140) (1):
- AT2G26200 (S-adenosyl-L-methionine-dependent methyltransferases superfamily protein)

RNA processing > RNA modification > tRNA methylation > TRM7-TRM732/TRM734 tRNA cytidine/guanosine-methyltransferase complex (3):
- AT3G55160 (thyroid adenoma-associated-like protein)
- AT4G01860 (Transducin family protein / WD-40 repeat family protein)
- AT5G01230 (S-adenosyl-L-methionine-dependent methyltransferases superfamily protein)

RNA processing > RNA modification > tRNA methylation > TRM8-TRM82 tRNA guanosine-methyltransferase complex (2):
- AT5G24840 (tRNA (guanine-N-7) methyltransferase)
- TRM82 (Transducin/WD40 repeat-like superfamily protein)

RNA processing > RNA modification > tRNA methylation > TRM9-TRM112 tRNA uridine-methyltransferase complex (3):
AT1G36310 AT1G78190 AT1G22270

RNA processing > RNA modification > tRNA methylation > TRM11-TRM112 tRNA guanosine-methyltransferase complex (3):
AT1G78190 AT1G22270 TRM11

RNA processing > RNA modification > tRNA methylation > tRNA guanosine-methyltransferase (TRM1) (2):
- AT5G15810 (tRNA (guanine(26)-N(2))-dimethyltransferase)
- AT3G02320 (N2,N2-dimethylguanosine tRNA methyltransferase)

RNA processing > RNA modification > tRNA methylation > tRNA uridine-methyltransferase (TRM2) (2):
AT2G28450, AT3G21300

RNA processing > RNA modification > tRNA methylation > tRNA guanosine-methyltransferase (TRM3) (1):
AT4G17610

RNA processing > RNA modification > tRNA methylation > tRNA cytidine-methyltransferase (TRM4) (2):
AT2G22400, AT4G40000
